Fatty acid degradation - Vibrio tarriae
KEGG pathway vti00071
Organism: Vibrio tarriae (Prokaryotes > Bacteria > other Gammaproteobacteria > Vibrio)
Derived from the reference map by orthology, which does not show that the pathway is active here.
Only part of this genome's gene assignments is listed here.
Class: Metabolism > Lipid metabolism

[beta-Oxidation (module M00087, complete in this genome)]
Step 1: Palmitoyl-CoA => trans-Hexadec-2-enoyl-CoA. Reaction R01279.
Step 2: trans-Hexadec-2-enoyl-CoA <=> (S)-3-Hydroxyhexadecanoyl-CoA. (S)-3-Hydroxyhexadecanoyl-CoA <=> trans-Hexadec-2-enoyl-CoA + H2O (R04738, EC 4.2.1.17). Catalysed by 3-hydroxyacyl-CoA dehydrogenase / enoyl-CoA hydratase / 3-hydroxybutyryl-CoA epimerase: CEQ48_13675; 3-hydroxyacyl-CoA dehydrogenase / enoyl-CoA hydratase / 3-hydroxybutyryl-CoA epimerase / enoyl-CoA isomerase: fadB (CEQ48_18565).
Step 3: (S)-3-Hydroxyhexadecanoyl-CoA <=> 3-Oxopalmitoyl-CoA. (S)-3-Hydroxyhexadecanoyl-CoA + NAD+ <=> 3-Oxopalmitoyl-CoA + NADH + H+ (R04737, EC 1.1.1.35). Catalysed by 3-hydroxyacyl-CoA dehydrogenase / enoyl-CoA hydratase / 3-hydroxybutyryl-CoA epimerase: CEQ48_13675; 3-hydroxyacyl-CoA dehydrogenase / enoyl-CoA hydratase / 3-hydroxybutyryl-CoA epimerase / enoyl-CoA isomerase: fadB.
Step 4: 3-Oxopalmitoyl-CoA <=> Tetradecanoyl-CoA + Acetyl-CoA. Tetradecanoyl-CoA + Acetyl-CoA <=> CoA + 3-Oxopalmitoyl-CoA (R03991, EC 2.3.1.16). Catalysed by acetyl-CoA acyltransferase: fadI (CEQ48_13680), fadA (CEQ48_18570).
Step 5: Tetradecanoyl-CoA => trans-Tetradec-2-enoyl-CoA. Reaction R03990.
Step 6: trans-Tetradec-2-enoyl-CoA <=> (S)-3-Hydroxytetradecanoyl-CoA. (S)-3-Hydroxytetradecanoyl-CoA <=> trans-Tetradec-2-enoyl-CoA + H2O (R04740, EC 4.2.1.17). Catalysed by 3-hydroxyacyl-CoA dehydrogenase / enoyl-CoA hydratase / 3-hydroxybutyryl-CoA epimerase: CEQ48_13675; 3-hydroxyacyl-CoA dehydrogenase / enoyl-CoA hydratase / 3-hydroxybutyryl-CoA epimerase / enoyl-CoA isomerase: fadB.
Step 7: (S)-3-Hydroxytetradecanoyl-CoA <=> 3-Oxotetradecanoyl-CoA. (S)-3-Hydroxytetradecanoyl-CoA + NAD+ <=> 3-Oxotetradecanoyl-CoA + NADH (R04739, EC 1.1.1.35). Catalysed by 3-hydroxyacyl-CoA dehydrogenase / enoyl-CoA hydratase / 3-hydroxybutyryl-CoA epimerase: CEQ48_13675; 3-hydroxyacyl-CoA dehydrogenase / enoyl-CoA hydratase / 3-hydroxybutyryl-CoA epimerase / enoyl-CoA isomerase: fadB.
Step 8: 3-Oxotetradecanoyl-CoA <=> Lauroyl-CoA + Acetyl-CoA. Lauroyl-CoA + Acetyl-CoA <=> CoA + 3-Oxotetradecanoyl-CoA (R03858, EC 2.3.1.16). Catalysed by acetyl-CoA acyltransferase: fadI, fadA.
Step 9: Lauroyl-CoA => 2-trans-Dodecenoyl-CoA. Reaction R03857.
Step 10: 2-trans-Dodecenoyl-CoA <=> (S)-3-Hydroxydodecanoyl-CoA. (S)-3-Hydroxydodecanoyl-CoA <=> 2-trans-Dodecenoyl-CoA + H2O (R04170, EC 4.2.1.17). Catalysed by 3-hydroxyacyl-CoA dehydrogenase / enoyl-CoA hydratase / 3-hydroxybutyryl-CoA epimerase: CEQ48_13675; 3-hydroxyacyl-CoA dehydrogenase / enoyl-CoA hydratase / 3-hydroxybutyryl-CoA epimerase / enoyl-CoA isomerase: fadB.
Step 11: (S)-3-Hydroxydodecanoyl-CoA <=> 3-Oxododecanoyl-CoA. (S)-3-Hydroxydodecanoyl-CoA + NAD+ <=> 3-Oxododecanoyl-CoA + NADH + H+ (R04741, EC 1.1.1.35). Catalysed by 3-hydroxyacyl-CoA dehydrogenase / enoyl-CoA hydratase / 3-hydroxybutyryl-CoA epimerase: CEQ48_13675; 3-hydroxyacyl-CoA dehydrogenase / enoyl-CoA hydratase / 3-hydroxybutyryl-CoA epimerase / enoyl-CoA isomerase: fadB.
Step 12: 3-Oxododecanoyl-CoA <=> Decanoyl-CoA + Acetyl-CoA. Decanoyl-CoA + Acetyl-CoA <=> CoA + 3-Oxododecanoyl-CoA (R04742, EC 2.3.1.16). Catalysed by acetyl-CoA acyltransferase: fadI, fadA.
Step 13: Decanoyl-CoA => trans-Dec-2-enoyl-CoA. Reaction R04754.
Step 14: trans-Dec-2-enoyl-CoA <=> (S)-Hydroxydecanoyl-CoA. (S)-Hydroxydecanoyl-CoA <=> trans-Dec-2-enoyl-CoA + H2O (R04744, EC 4.2.1.17). Catalysed by 3-hydroxyacyl-CoA dehydrogenase / enoyl-CoA hydratase / 3-hydroxybutyryl-CoA epimerase: CEQ48_13675; 3-hydroxyacyl-CoA dehydrogenase / enoyl-CoA hydratase / 3-hydroxybutyryl-CoA epimerase / enoyl-CoA isomerase: fadB.
Step 15: (S)-Hydroxydecanoyl-CoA <=> 3-Oxodecanoyl-CoA. Reaction R04743.
Step 16: 3-Oxodecanoyl-CoA <=> Octanoyl-CoA + Acetyl-CoA. Octanoyl-CoA + Acetyl-CoA <=> CoA + 3-Oxodecanoyl-CoA (R03778, EC 2.3.1.16). Catalysed by acetyl-CoA acyltransferase: fadI, fadA.
Step 17: Octanoyl-CoA => trans-Oct-2-enoyl-CoA. Reaction R03777.
Step 18: trans-Oct-2-enoyl-CoA <=> (S)-3-Hydroxyoctanoyl-CoA. (S)-3-Hydroxyoctanoyl-CoA <=> trans-Oct-2-enoyl-CoA + H2O (R04746, EC 4.2.1.17). Catalysed by 3-hydroxyacyl-CoA dehydrogenase / enoyl-CoA hydratase / 3-hydroxybutyryl-CoA epimerase: CEQ48_13675; 3-hydroxyacyl-CoA dehydrogenase / enoyl-CoA hydratase / 3-hydroxybutyryl-CoA epimerase / enoyl-CoA isomerase: fadB.
Step 19: (S)-3-Hydroxyoctanoyl-CoA <=> 3-Oxooctanoyl-CoA. (S)-3-Hydroxyoctanoyl-CoA + NAD+ <=> 3-Oxooctanoyl-CoA + NADH + H+ (R04745, EC 1.1.1.35). Catalysed by 3-hydroxyacyl-CoA dehydrogenase / enoyl-CoA hydratase / 3-hydroxybutyryl-CoA epimerase: CEQ48_13675; 3-hydroxyacyl-CoA dehydrogenase / enoyl-CoA hydratase / 3-hydroxybutyryl-CoA epimerase / enoyl-CoA isomerase: fadB.
Step 20: 3-Oxooctanoyl-CoA <=> Hexanoyl-CoA + Acetyl-CoA. Hexanoyl-CoA + Acetyl-CoA <=> CoA + 3-Oxooctanoyl-CoA (R04747, EC 2.3.1.16). Catalysed by acetyl-CoA acyltransferase: fadI, fadA.
Step 21: Hexanoyl-CoA => trans-Hex-2-enoyl-CoA. Reaction R04751.
Step 22: trans-Hex-2-enoyl-CoA <=> (S)-Hydroxyhexanoyl-CoA. (S)-Hydroxyhexanoyl-CoA <=> trans-Hex-2-enoyl-CoA + H2O (R04749, EC 4.2.1.17). Catalysed by 3-hydroxyacyl-CoA dehydrogenase / enoyl-CoA hydratase / 3-hydroxybutyryl-CoA epimerase: CEQ48_13675; 3-hydroxyacyl-CoA dehydrogenase / enoyl-CoA hydratase / 3-hydroxybutyryl-CoA epimerase / enoyl-CoA isomerase: fadB.
Step 23: (S)-Hydroxyhexanoyl-CoA <=> 3-Oxohexanoyl-CoA. (S)-Hydroxyhexanoyl-CoA + NAD+ <=> 3-Oxohexanoyl-CoA + NADH + H+ (R04748, EC 1.1.1.35). Catalysed by 3-hydroxyacyl-CoA dehydrogenase / enoyl-CoA hydratase / 3-hydroxybutyryl-CoA epimerase: CEQ48_13675; 3-hydroxyacyl-CoA dehydrogenase / enoyl-CoA hydratase / 3-hydroxybutyryl-CoA epimerase / enoyl-CoA isomerase: fadB.
Step 24: 3-Oxohexanoyl-CoA <=> Butanoyl-CoA + Acetyl-CoA. Acetyl-CoA + Butanoyl-CoA <=> CoA + 3-Oxohexanoyl-CoA (R01177, EC 2.3.1.16, 2.3.1.9). Catalysed by acetyl-CoA C-acetyltransferase: CEQ48_04960; acetyl-CoA acyltransferase: fadI, fadA.
Step 25: Butanoyl-CoA => Crotonoyl-CoA. Reaction R01175.
Step 26: Crotonoyl-CoA <=> (S)-3-Hydroxybutanoyl-CoA. (S)-3-Hydroxybutanoyl-CoA <=> Crotonoyl-CoA + H2O (R03026, EC 4.2.1.17). Catalysed by 3-hydroxyacyl-CoA dehydrogenase / enoyl-CoA hydratase / 3-hydroxybutyryl-CoA epimerase: CEQ48_13675; 3-hydroxyacyl-CoA dehydrogenase / enoyl-CoA hydratase / 3-hydroxybutyryl-CoA epimerase / enoyl-CoA isomerase: fadB.
Step 27: (S)-3-Hydroxybutanoyl-CoA <=> Acetoacetyl-CoA. (S)-3-Hydroxybutanoyl-CoA + NAD+ <=> Acetoacetyl-CoA + NADH + H+ (R01975, EC 1.1.1.35). Catalysed by 3-hydroxyacyl-CoA dehydrogenase / enoyl-CoA hydratase / 3-hydroxybutyryl-CoA epimerase: CEQ48_13675; 3-hydroxyacyl-CoA dehydrogenase / enoyl-CoA hydratase / 3-hydroxybutyryl-CoA epimerase / enoyl-CoA isomerase: fadB.
Step 28: Acetoacetyl-CoA <=> Acetyl-CoA. 2 Acetyl-CoA <=> CoA + Acetoacetyl-CoA (R00238, EC 2.3.1.16, 2.3.1.9). Catalysed by acetyl-CoA C-acetyltransferase: CEQ48_04960; acetyl-CoA acyltransferase: fadI, fadA.

[Further reactions]
Hexadecanoic acid <=> Palmitoyl-CoA. ATP + Hexadecanoic acid + CoA <=> AMP + Palmitoyl-CoA + Diphosphate (R01280, EC 6.2.1.3). Catalysed by long-chain-fatty-acid---CoA ligase: CEQ48_06615, CEQ48_07310, CEQ48_09060.
(S)-3-Hydroxybutanoyl-CoA <=> (R)-3-Hydroxybutanoyl-CoA (R03276, EC 5.1.2.3). Catalysed by 3-hydroxyacyl-CoA dehydrogenase / enoyl-CoA hydratase / 3-hydroxybutyryl-CoA epimerase: CEQ48_13675; 3-hydroxyacyl-CoA dehydrogenase / enoyl-CoA hydratase / 3-hydroxybutyryl-CoA epimerase / enoyl-CoA isomerase: fadB.
cis,cis-3,6-Dodecadienoyl-CoA <=> trans,cis-Lauro-2,6-dienoyl-CoA (R04756, EC 5.3.3.8). Catalysed by 3-hydroxyacyl-CoA dehydrogenase / enoyl-CoA hydratase / 3-hydroxybutyryl-CoA epimerase / enoyl-CoA isomerase: fadB.
Primary alcohol <=> Aldehyde. Primary alcohol + NAD+ <=> Aldehyde + NADH + H+ (R00623, EC 1.1.1.1). Catalysed by S-(hydroxymethyl)glutathione dehydrogenase / alcohol dehydrogenase: CEQ48_14575; acetaldehyde dehydrogenase / alcohol dehydrogenase: CEQ48_08795.

[Modules complete in this genome]
beta-Oxidation, acyl-CoA synthesis (M00086)
beta-Oxidation (M00087)
